Pathway: Pentose phosphate pathway - Arcobacter nitrofigilis
KEGG pathway ant00030
Organism: Arcobacter nitrofigilis (Prokaryotes > Bacteria > Campylobacterota > Arcobacter)
The steps and any description are KEGG's general ones. This genome's genes are matched to them by orthology.
Class: Metabolism > Carbohydrate metabolism

Pentose phosphate pathway, non-oxidative phase, fructose-6P => ribose-5P (module M00007, complete in this genome):
1. D-Fructose 6-phosphate + D-Glyceraldehyde 3-phosphate <=> D-Erythrose 4-phosphate + D-Xylulose 5-phosphate (R01067, EC 2.2.1.1). Catalysed by transketolase: Arnit_2527, Arnit_2929, Arnit_2930.
2. D-Erythrose 4-phosphate + D-Fructose 6-phosphate <=> Sedoheptulose 7-phosphate + D-Glyceraldehyde 3-phosphate. Sedoheptulose 7-phosphate + D-Glyceraldehyde 3-phosphate <=> D-Erythrose 4-phosphate + D-Fructose 6-phosphate (R08575, EC 2.2.1.2). Catalysed by transaldolase: Arnit_2857.
3. Sedoheptulose 7-phosphate + D-Glyceraldehyde 3-phosphate <=> D-Ribose 5-phosphate + D-Xylulose 5-phosphate (R01641, EC 2.2.1.1). Catalysed by transketolase: Arnit_2527, Arnit_2929, Arnit_2930.
4. D-Xylulose 5-phosphate <=> D-Ribulose 5-phosphate. D-Ribulose 5-phosphate <=> D-Xylulose 5-phosphate (R01529, EC 5.1.3.1). Catalysed by ribulose-phosphate 3-epimerase: Arnit_2160.
5. D-Ribulose 5-phosphate <=> D-Ribose 5-phosphate. D-Ribose 5-phosphate <=> D-Ribulose 5-phosphate (R01056, EC 5.3.1.6). Catalysed by ribose 5-phosphate isomerase B: Arnit_0907.

Entner-Doudoroff pathway, glucose-6P => glyceraldehyde-3P + pyruvate (module M00008, complete in this genome):
1. beta-D-Glucose 6-phosphate => D-Glucono-1,5-lactone 6-phosphate. beta-D-Glucose 6-phosphate + NADP+ <=> D-Glucono-1,5-lactone 6-phosphate + NADPH + H+ (R02736, EC 1.1.1.363, 1.1.1.49). Catalysed by glucose-6-phosphate 1-dehydrogenase: Arnit_0214.
2. D-Glucono-1,5-lactone 6-phosphate => 6-Phospho-D-gluconate. D-Glucono-1,5-lactone 6-phosphate + H2O <=> 6-Phospho-D-gluconate (R02035, EC 3.1.1.31). Catalysed by 6-phosphogluconolactonase: Arnit_0215.
3. 6-Phospho-D-gluconate => 2-Dehydro-3-deoxy-6-phospho-D-gluconate. 6-Phospho-D-gluconate <=> 2-Dehydro-3-deoxy-6-phospho-D-gluconate + H2O (R02036, EC 4.2.1.12). Catalysed by phosphogluconate dehydratase: Arnit_0216.
4. 2-Dehydro-3-deoxy-6-phospho-D-gluconate <=> D-Glyceraldehyde 3-phosphate + Pyruvate (R05605, EC 4.1.2.14). Catalysed by 2-dehydro-3-deoxyphosphogluconate aldolase / (4S)-4-hydroxy-2-oxoglutarate aldolase: Arnit_0217.

Pentose phosphate pathway (Pentose phosphate cycle) (module M00004, partly present):
1. beta-D-Glucose 6-phosphate => D-Glucono-1,5-lactone 6-phosphate. Reaction R02736 (Arnit_0214), as in step 1 of module M00008. Alternatively: beta-D-Glucose 6-phosphate + NAD+ <=> D-Glucono-1,5-lactone 6-phosphate + NADH + H+ (R10907, EC 1.1.1.363). Catalysed by glucose-6-phosphate 1-dehydrogenase: Arnit_0214.
2. D-Glucono-1,5-lactone 6-phosphate => 6-Phospho-D-gluconate. Reaction R02035 (Arnit_0215), as in step 2 of module M00008.
3. 6-Phospho-D-gluconate => D-Ribulose 5-phosphate. Reaction R01528 or R10221. No gene is listed for this step.
4. D-Ribulose 5-phosphate <=> D-Xylulose 5-phosphate. Reaction R01529 (Arnit_2160), as in step 4 of module M00007.
5. From the product of step 3: D-Ribulose 5-phosphate <=> D-Ribose 5-phosphate. Reaction R01056 (Arnit_0907), as in step 5 of module M00007.
6. D-Ribose 5-phosphate + D-Xylulose 5-phosphate <=> Sedoheptulose 7-phosphate + D-Glyceraldehyde 3-phosphate. Reaction R01641 (Arnit_2527, Arnit_2929, Arnit_2930), as in step 3 of module M00007.
7. Sedoheptulose 7-phosphate + D-Glyceraldehyde 3-phosphate <=> D-Erythrose 4-phosphate + D-Fructose 6-phosphate. Reaction R08575 (Arnit_2857), as in step 2 of module M00007.
8. D-Erythrose 4-phosphate + D-Xylulose 5-phosphate <=> D-Fructose 6-phosphate + D-Glyceraldehyde 3-phosphate. Reaction R01067 (Arnit_2527, Arnit_2929, Arnit_2930), as in step 1 of module M00007.
9. D-Fructose 6-phosphate <=> alpha-D-Glucose 6-phosphate. alpha-D-Glucose 6-phosphate <=> D-Fructose 6-phosphate (R13199, EC 5.3.1.9). Catalysed by glucose-6-phosphate isomerase: Arnit_0219, Arnit_0364.
10. alpha-D-Glucose 6-phosphate <=> beta-D-Glucose 6-phosphate (R02739, EC 5.3.1.9). Catalysed by glucose-6-phosphate isomerase: Arnit_0219, Arnit_0364.

Further reactions:
- D-Fructose 1,6-bisphosphate <=> D-Glyceraldehyde 3-phosphate. D-Fructose 1,6-bisphosphate <=> Glycerone phosphate + D-Glyceraldehyde 3-phosphate (R01068, EC 4.1.2.13). Catalysed by fructose-bisphosphate aldolase, class II: Arnit_0611.
- D-Ribose 5-phosphate <=> 5-Phospho-alpha-D-ribose 1-diphosphate. ATP + D-Ribose 5-phosphate <=> AMP + 5-Phospho-alpha-D-ribose 1-diphosphate (R01049, EC 2.7.6.1). Catalysed by ribose-phosphate pyrophosphokinase: Arnit_0746.
- D-Fructose 1,6-bisphosphate => D-Fructose 6-phosphate. D-Fructose 1,6-bisphosphate + H2O <=> D-Fructose 6-phosphate + Orthophosphate (R00762, EC 3.1.3.11). Catalysed by fructose-1,6-bisphosphatase I: Arnit_1720.
- alpha-D-Glucose 6-phosphate <=> beta-D-Fructose 6-phosphate (R02740, EC 5.3.1.9). Catalysed by glucose-6-phosphate isomerase: Arnit_0219, Arnit_0364.
- D-Glycerate => 2-Phospho-D-glycerate. D-Glycerate + ATP <=> 2-Phospho-D-glycerate + ADP (R08572, EC 2.7.1.165). Catalysed by glycerate 2-kinase: Arnit_0210.
- alpha-D-Ribose 1-phosphate <=> D-Ribose 5-phosphate (R01057, EC 5.4.2.2). Catalysed by phosphoglucomutase: Arnit_0218; phosphomannomutase / phosphoglucomutase: Arnit_0104.
- D-Ribose 1,5-bisphosphate => 5-Phospho-alpha-D-ribose 1-diphosphate. D-Ribose 1,5-bisphosphate + ATP <=> 5-Phospho-alpha-D-ribose 1-diphosphate + ADP (R06836, EC 2.7.4.23). Catalysed by ribose 1,5-bisphosphokinase: Arnit_0346.

Modules complete in this genome:
- PRPP biosynthesis, ribose-5P => PRPP (M00005)
- Pentose phosphate pathway, non-oxidative phase, fructose-6P => ribose-5P (M00007)
- Entner-Doudoroff pathway, glucose-6P => glyceraldehyde-3P + pyruvate (M00008)
